Nitrogen metabolism - Serratia bockelmannii K-L0007
KEGG pathway sboc00910
Organism: Serratia bockelmannii K-L0007
Derived from the reference map by orthology, which does not show that the pathway is active here.
Only part of this genome's gene assignments is listed here.
Class: Metabolism > Energy metabolism

[Dissimilatory nitrate reduction, nitrate => ammonia (module M00530, complete in this genome)]
1) Nitrate => Nitrite. Nitrite + Acceptor + H2O <=> Nitrate + Reduced acceptor (R00798, EC 1.7.99.-). Catalysed by nitrate reductase gamma subunit: narI (ACSJLU_002852). Alternatively: Nitrate + Hydroquinone <=> Nitrite + Quinone + H2O (R09497, EC 1.7.5.1). Catalysed by nitrate reductase gamma subunit: narI.
2) Nitrite => Ammonia. Reaction R00787 or R05712.

[Further reactions]
  L-Glutamate <=> Ammonia. L-Glutamate + NADP+ + H2O <=> 2-Oxoglutarate + Ammonia + NADPH + H+ (R00248, EC 1.4.1.13, 1.4.1.4). Catalysed by glutamate dehydrogenase (NADP+): gdhA (ACSJLU_004724); glutamate synthase (NADPH) large chain: gltB (ACSJLU_004381).
  L-Glutamine => L-Glutamate. 2 L-Glutamate + NADP+ <=> L-Glutamine + 2-Oxoglutarate + NADPH + H+ (R00114, EC 1.4.1.13). Catalysed by glutamate synthase (NADPH) large chain: gltB.
  HCO3- + Cyanate => Carbamate. Cyanate + H+ + HCO3- <=> CO2 + Carbamate (R03546, EC 4.2.1.104). Catalysed by cyanate lyase: cynS (ACSJLU_001508).
  Hydroxylamine => Ammonia. Ammonia + NAD+ + H2O <=> Hydroxylamine + NADH + H+ (R00143, EC 1.7.99.1). Catalysed by hydroxylamine reductase: hcp (ACSJLU_001669).

[Modules complete in this genome]
  Dissimilatory nitrate reduction, nitrate => ammonia (M00530)
